One subsystem of ecModel_batch_improved (Yeast-Species-GEMs, ec_Lachancea_fermentati_GEM), a genome-scale metabolic model of Lachancea fermentati: 24 reactions and 2 genes.

- ATP + 1-phosphatidyl-1D-myo-inositol 4-phosphate (1-16:0, 2-16:1) → ADP + H+ + 1-phosphatidyl-1D-myo-inositol 4,5-bisphosphate (1-16:0, 2-16:1) in the nucleus. PI 4-P 5-kinase (1-16:0, 2-16:1), nucleus (EC 2.7.1.68), encoded by A0A1G4MJP6_LACFM.
- ATP + 1-phosphatidyl-1D-myo-inositol 4-phosphate (1-16:1, 2-16:1) → ADP + H+ + 1-phosphatidyl-1D-myo-inositol 4,5-bisphosphate (1-16:1, 2-16:1) in the nucleus. PI 4-P 5-kinase (1-16:1, 2-16:1), nucleus (EC 2.7.1.68), encoded by A0A1G4MJP6_LACFM.
- ATP + 1-phosphatidyl-1D-myo-inositol 4-phosphate (1-18:0, 2-16:1) → ADP + H+ + 1-phosphatidyl-1D-myo-inositol 4,5-bisphosphate (1-18:0, 2-16:1) in the nucleus. PI 4-P 5-kinase (1-18:0, 2-16:1), nucleus (EC 2.7.1.68), encoded by A0A1G4MJP6_LACFM.
- ATP + 1-phosphatidyl-1D-myo-inositol 4-phosphate (1-18:1, 2-16:1) → ADP + H+ + 1-phosphatidyl-1D-myo-inositol 4,5-bisphosphate (1-18:1, 2-16:1) in the nucleus. PI 4-P 5-kinase (1-18:1, 2-16:1), nucleus (EC 2.7.1.68), encoded by A0A1G4MJP6_LACFM.
- ATP + 1-phosphatidyl-1D-myo-inositol 4-phosphate (1-16:0, 2-18:1) → ADP + H+ + 1-phosphatidyl-1D-myo-inositol 4,5-bisphosphate (1-16:0, 2-18:1) in the nucleus. PI 4-P 5-kinase (1-16:0, 2-18:1), nucleus (EC 2.7.1.68), encoded by A0A1G4MJP6_LACFM.
- ATP + 1-phosphatidyl-1D-myo-inositol 4-phosphate (1-16:1, 2-18:1) → ADP + H+ + 1-phosphatidyl-1D-myo-inositol 4,5-bisphosphate (1-16:1, 2-18:1) in the nucleus. PI 4-P 5-kinase (1-16:1, 2-18:1), nucleus (EC 2.7.1.68), encoded by A0A1G4MJP6_LACFM.
- ATP + 1-phosphatidyl-1D-myo-inositol 4-phosphate (1-18:0, 2-18:1) → ADP + H+ + 1-phosphatidyl-1D-myo-inositol 4,5-bisphosphate (1-18:0, 2-18:1) in the nucleus. PI 4-P 5-kinase (1-18:0, 2-18:1), nucleus (EC 2.7.1.68), encoded by A0A1G4MJP6_LACFM.
- ATP + 1-phosphatidyl-1D-myo-inositol 4-phosphate (1-18:1, 2-18:1) → ADP + H+ + 1-phosphatidyl-1D-myo-inositol 4,5-bisphosphate (1-18:1, 2-18:1) in the nucleus. PI 4-P 5-kinase (1-18:1, 2-18:1), nucleus (EC 2.7.1.68), encoded by A0A1G4MJP6_LACFM.
- ATP + 1-phosphatidyl-1D-myo-inositol 4-phosphate (1-16:0, 2-16:1) → H+ + ADP + 1-phosphatidyl-1D-myo-inositol 4,5-bisphosphate (1-16:0, 2-16:1) in the cell envelope. PI 4-P 5-kinase (1-16:0, 2-16:1), cell envelope (EC 2.7.1.68), encoded by A0A1G4MJP6_LACFM.
- ATP + 1-phosphatidyl-1D-myo-inositol 4-phosphate (1-16:1, 2-16:1) → H+ + ADP + 1-phosphatidyl-1D-myo-inositol 4,5-bisphosphate (1-16:1, 2-16:1) in the cell envelope. PI 4-P 5-kinase (1-16:1, 2-16:1), cell envelope (EC 2.7.1.68), encoded by A0A1G4MJP6_LACFM.
- ATP + 1-phosphatidyl-1D-myo-inositol 4-phosphate (1-18:0, 2-16:1) → H+ + ADP + 1-phosphatidyl-1D-myo-inositol 4,5-bisphosphate (1-18:0, 2-16:1) in the cell envelope. PI 4-P 5-kinase (1-18:0, 2-16:1), cell envelope (EC 2.7.1.68), encoded by A0A1G4MJP6_LACFM.
- ATP + 1-phosphatidyl-1D-myo-inositol 4-phosphate (1-18:1, 2-16:1) → H+ + ADP + 1-phosphatidyl-1D-myo-inositol 4,5-bisphosphate (1-18:1, 2-16:1) in the cell envelope. PI 4-P 5-kinase (1-18:1, 2-16:1), cell envelope (EC 2.7.1.68), encoded by A0A1G4MJP6_LACFM.
- ATP + 1-phosphatidyl-1D-myo-inositol 4-phosphate (1-16:0, 2-18:1) → H+ + ADP + 1-phosphatidyl-1D-myo-inositol 4,5-bisphosphate (1-16:0, 2-18:1) in the cell envelope. PI 4-P 5-kinase (1-16:0, 2-18:1), cell envelope (EC 2.7.1.68), encoded by A0A1G4MJP6_LACFM.
- ATP + 1-phosphatidyl-1D-myo-inositol 4-phosphate (1-16:1, 2-18:1) → H+ + ADP + 1-phosphatidyl-1D-myo-inositol 4,5-bisphosphate (1-16:1, 2-18:1) in the cell envelope. PI 4-P 5-kinase (1-16:1, 2-18:1), cell envelope (EC 2.7.1.68), encoded by A0A1G4MJP6_LACFM.
- ATP + 1-phosphatidyl-1D-myo-inositol 4-phosphate (1-18:0, 2-18:1) → H+ + ADP + 1-phosphatidyl-1D-myo-inositol 4,5-bisphosphate (1-18:0, 2-18:1) in the cell envelope. PI 4-P 5-kinase (1-18:0, 2-18:1), cell envelope (EC 2.7.1.68), encoded by A0A1G4MJP6_LACFM.
- ATP + 1-phosphatidyl-1D-myo-inositol 4-phosphate (1-18:1, 2-18:1) → H+ + ADP + 1-phosphatidyl-1D-myo-inositol 4,5-bisphosphate (1-18:1, 2-18:1) in the cell envelope. PI 4-P 5-kinase (1-18:1, 2-18:1), cell envelope (EC 2.7.1.68), encoded by A0A1G4MJP6_LACFM.
- phosphatidylcholine (1-16:0, 2-16:1) [cell envelope] + H2O [cell envelope] + 0.00029869 prot_A0A1G4M8R1 [cytoplasm] → choline [cell envelope] + H+ [cell envelope] + phosphatidate (1-16:0, 2-16:1) [cell envelope]. PC phospholipase D (1-16:0, 2-16:1), cell envelope (No1), encoded by A0A1G4M8R1_LACFM.
- H2O [cell envelope] + phosphatidylcholine (1-16:1, 2-16:1) [cell envelope] + 0.00029869 prot_A0A1G4M8R1 [cytoplasm] → choline [cell envelope] + H+ [cell envelope] + phosphatidate (1-16:1, 2-16:1) [cell envelope]. PC phospholipase D (1-16:1, 2-16:1), cell envelope (No1), encoded by A0A1G4M8R1_LACFM.
- H2O [cell envelope] + phosphatidylcholine (1-18:0, 2-16:1) [cell envelope] + 0.00029869 prot_A0A1G4M8R1 [cytoplasm] → choline [cell envelope] + H+ [cell envelope] + phosphatidate (1-18:0, 2-16:1) [cell envelope]. PC phospholipase D (1-18:0, 2-16:1), cell envelope (No1), encoded by A0A1G4M8R1_LACFM.
- H2O [cell envelope] + phosphatidylcholine (1-18:1, 2-16:1) [cell envelope] + 0.00029869 prot_A0A1G4M8R1 [cytoplasm] → choline [cell envelope] + H+ [cell envelope] + phosphatidate (1-18:1, 2-16:1) [cell envelope]. PC phospholipase D (1-18:1, 2-16:1), cell envelope (No1), encoded by A0A1G4M8R1_LACFM.
- H2O [cell envelope] + phosphatidylcholine (1-16:0, 2-18:1) [cell envelope] + 0.00029869 prot_A0A1G4M8R1 [cytoplasm] → choline [cell envelope] + H+ [cell envelope] + phosphatidate (1-16:0, 2-18:1) [cell envelope]. PC phospholipase D (1-16:0, 2-18:1), cell envelope (No1), encoded by A0A1G4M8R1_LACFM.
- H2O [cell envelope] + phosphatidylcholine (1-16:1, 2-18:1) [cell envelope] + 0.00029869 prot_A0A1G4M8R1 [cytoplasm] → choline [cell envelope] + H+ [cell envelope] + phosphatidate (1-16:1, 2-18:1) [cell envelope]. PC phospholipase D (1-16:1, 2-18:1), cell envelope (No1), encoded by A0A1G4M8R1_LACFM.
- H2O [cell envelope] + phosphatidylcholine (1-18:0, 2-18:1) [cell envelope] + 0.00029869 prot_A0A1G4M8R1 [cytoplasm] → choline [cell envelope] + H+ [cell envelope] + phosphatidate (1-18:0, 2-18:1) [cell envelope]. PC phospholipase D (1-18:0, 2-18:1), cell envelope (No1), encoded by A0A1G4M8R1_LACFM.
- H2O [cell envelope] + phosphatidylcholine (1-18:1, 2-18:1) [cell envelope] + 0.00029869 prot_A0A1G4M8R1 [cytoplasm] → choline [cell envelope] + H+ [cell envelope] + phosphatidate (1-18:1, 2-18:1) [cell envelope]. PC phospholipase D (1-18:1, 2-18:1), cell envelope (No1), encoded by A0A1G4M8R1_LACFM.

Genes: A0A1G4MJP6_LACFM, A0A1G4M8R1_LACFM

Subsystem: Endocytosis